Organism: Metarhizium rileyi. Proteins placed by automatic annotation (unreviewed entries).

Other members. Genes: NOR_05861 (A0A167BQJ8)

Pathway: ergosterol biosynthesis (steroid metabolism) in Metarhizium rileyi.
